Pathway: Sulfoquinovose metabolism - Thauera sinica
KEGG pathway thk00566
Organism: Thauera sinica (Prokaryotes > Bacteria > Betaproteobacteria > Thauera)
The steps and any description are KEGG's general ones. This genome's genes are matched to them by orthology.

## Reactions
D-Glucose 1-phosphate => UDP-glucose. UTP + D-Glucose 1-phosphate <=> Diphosphate + UDP-glucose (R00289, EC 2.7.7.9). Catalysed by UTP---glucose-1-phosphate uridylyltransferase: CCZ27_11705.
(2R)-3-Sulfolactate <=> 3-Sulfopyruvate. (2R)-3-Sulfolactate + NAD+ <=> 3-Sulfopyruvate + NADH + H+ (R07136, EC 1.1.1.37). Catalysed by malate dehydrogenase: CCZ27_06420.
